Pathway: Folate biosynthesis - Klebsiella grimontii
KEGG pathway kgr00790
Organism: Klebsiella grimontii (Prokaryotes > Bacteria > Enterobacteria > Klebsiella)
Derived from the reference map by orthology, which does not show that the pathway is active here.
Class: Metabolism > Metabolism of cofactors and vitamins

Tetrahydrofolate biosynthesis, GTP => THF (module M00126, complete in this genome)
Step 1: GTP => Formamidopyrimidine nucleoside triphosphate. GTP + H2O <=> Formamidopyrimidine nucleoside triphosphate (R00428, EC 3.5.4.16). Catalysed by GTP cyclohydrolase IA: folE (JJJ10_08665).
Step 2: Formamidopyrimidine nucleoside triphosphate => 2,5-Diaminopyrimidine nucleoside triphosphate. Formamidopyrimidine nucleoside triphosphate + H2O <=> 2,5-Diaminopyrimidine nucleoside triphosphate + Formate (R05046, EC 3.5.4.16). Catalysed by GTP cyclohydrolase IA: folE.
Step 3: 2,5-Diaminopyrimidine nucleoside triphosphate <=> 2,5-Diamino-6-(5'-triphosphoryl-3',4'-trihydroxy-2'-oxopentyl)-amino-4-oxopyrimidine (R05048, EC 3.5.4.16). Catalysed by GTP cyclohydrolase IA: folE.
Step 4: 2,5-Diamino-6-(5'-triphosphoryl-3',4'-trihydroxy-2'-oxopentyl)-amino-4-oxopyrimidine => 7,8-Dihydroneopterin 3'-triphosphate. 7,8-Dihydroneopterin 3'-triphosphate + H2O <=> 2,5-Diamino-6-(5'-triphosphoryl-3',4'-trihydroxy-2'-oxopentyl)-amino-4-oxopyrimidine (R04639, EC 3.5.4.16). Catalysed by GTP cyclohydrolase IA: folE.
Step 5: 7,8-Dihydroneopterin 3'-triphosphate => Dihydroneopterin phosphate. 7,8-Dihydroneopterin 3'-triphosphate + H2O <=> Dihydroneopterin phosphate + Diphosphate (R04638, EC 3.6.1.67). Catalysed by dihydroneopterin triphosphate diphosphatase: nudB (JJJ10_10850).
Step 6: Dihydroneopterin phosphate => 7,8-Dihydroneopterin. Reaction R04621. No gene is listed for this step.
Alternative to steps 5-6: 7,8-Dihydroneopterin 3'-triphosphate => 7,8-Dihydroneopterin. 7,8-Dihydroneopterin 3'-triphosphate + 3 H2O <=> 7,8-Dihydroneopterin + 3 Orthophosphate (R04620, EC 3.1.3.1). Catalysed by alkaline phosphatase: phoA (JJJ10_21830).
Step 7: 7,8-Dihydroneopterin => 6-(Hydroxymethyl)-7,8-dihydropterin. 7,8-Dihydroneopterin <=> Glycolaldehyde + 6-(Hydroxymethyl)-7,8-dihydropterin (R03504, EC 4.1.2.25). Catalysed by 7,8-dihydroneopterin aldolase/epimerase/oxygenase: folB (JJJ10_03480).
Step 8: 6-(Hydroxymethyl)-7,8-dihydropterin => 6-Hydroxymethyl-7,8-dihydropterin diphosphate. ATP + 6-(Hydroxymethyl)-7,8-dihydropterin <=> AMP + 6-Hydroxymethyl-7,8-dihydropterin diphosphate (R03503, EC 2.7.6.3). Catalysed by 2-amino-4-hydroxy-6-hydroxymethyldihydropteridine diphosphokinase: folK (JJJ10_23085).
Step 9: From the product of step 7: 6-(Hydroxymethyl)-7,8-dihydropterin => Dihydropteroate. 6-(Hydroxymethyl)-7,8-dihydropterin + 4-Aminobenzoate <=> Dihydropteroate + H2O (R03066, EC 2.5.1.15). Catalysed by dihydropteroate synthase: folP (JJJ10_02850); dihydropteroate synthase type 1: sul1 (JJJ10_28295), sul1 (JJJ10_29155).
Step 10: From the product of step 8: 6-Hydroxymethyl-7,8-dihydropterin diphosphate => Dihydropteroate. 6-Hydroxymethyl-7,8-dihydropterin diphosphate + 4-Aminobenzoate <=> Diphosphate + Dihydropteroate (R03067, EC 2.5.1.15). Catalysed by dihydropteroate synthase: folP; dihydropteroate synthase type 1: sul1.
Step 11: Dihydropteroate => Dihydrofolate. ATP + Dihydropteroate + L-Glutamate <=> ADP + Orthophosphate + Dihydrofolate (R02237, EC 6.3.2.12, 6.3.2.17). Catalysed by dihydrofolate synthase / folylpolyglutamate synthase: folC (JJJ10_07980).
Step 12: Dihydrofolate <=> Tetrahydrofolate. Tetrahydrofolate + NAD+ <=> Dihydrofolate + NADH + H+ (R00936, EC 1.5.1.3). Catalysed by dihydrofolate reductase: folA (JJJ10_23580); dihydromonapterin reductase / dihydrofolate reductase: folM (JJJ10_12820); dihydrofolate reductase (trimethoprim resistance protein): JJJ10_29405. Alternatively: Tetrahydrofolate + NADP+ <=> Dihydrofolate + NADPH + H+ (R00939, EC 1.5.1.3). Catalysed by dihydrofolate reductase: folA; dihydromonapterin reductase / dihydrofolate reductase: folM; dihydrofolate reductase (trimethoprim resistance protein): JJJ10_29405.

PreQ1 biosynthesis, GTP => 7-Aminomethyl-7-deazaguanine (module M00988, complete in this genome)
Step 1: GTP => Formamidopyrimidine nucleoside triphosphate. Reaction R00428 (folE), as in step 1 of module M00126.
Step 2: Formamidopyrimidine nucleoside triphosphate => 2,5-Diaminopyrimidine nucleoside triphosphate. Reaction R05046 (folE), as in step 2 of module M00126.
Step 3: 2,5-Diaminopyrimidine nucleoside triphosphate => 2,5-Diamino-6-(5'-triphosphoryl-3',4'-trihydroxy-2'-oxopentyl)-amino-4-oxopyrimidine. Reaction R05048 (folE), as in step 3 of module M00126.
Step 4: 2,5-Diamino-6-(5'-triphosphoryl-3',4'-trihydroxy-2'-oxopentyl)-amino-4-oxopyrimidine => 7,8-Dihydroneopterin 3'-triphosphate. Reaction R04639 (folE), as in step 4 of module M00126.
Step 5: 7,8-Dihydroneopterin 3'-triphosphate => 6-Carboxy-5,6,7,8-tetrahydropterin. 7,8-Dihydroneopterin 3'-triphosphate + H2O <=> 6-Carboxy-5,6,7,8-tetrahydropterin + Acetaldehyde + Triphosphate (R09959, EC 4.1.2.50). Catalysed by 6-pyruvoyltetrahydropterin/6-carboxytetrahydropterin synthase: queD (JJJ10_05820).
Step 6: 6-Carboxy-5,6,7,8-tetrahydropterin => 7-Carboxy-7-carbaguanine. 6-Carboxy-5,6,7,8-tetrahydropterin <=> 7-Carboxy-7-carbaguanine + Ammonia (R10002, EC 4.3.99.3). Catalysed by 7-carboxy-7-deazaguanine synthase: queE (JJJ10_05815).
Step 7: 7-Carboxy-7-carbaguanine => 7-Cyano-7-carbaguanine. 2 ATP + Ammonia + 7-Carboxy-7-carbaguanine <=> 2 AMP + 2 Diphosphate + 7-Cyano-7-carbaguanine (R09978, EC 6.3.4.20). Catalysed by 7-cyano-7-deazaguanine synthase: queC (JJJ10_21440).
Step 8: 7-Cyano-7-carbaguanine => 7-Aminomethyl-7-carbaguanine. 7-Aminomethyl-7-carbaguanine + 2 NADP+ <=> 7-Cyano-7-carbaguanine + 2 NADPH + 2 H+ (R07605, EC 1.7.1.13). Catalysed by 7-cyano-7-deazaguanine reductase: queF (JJJ10_05735).

Molybdenum cofactor biosynthesis, GTP => molybdenum cofactor (module M00880, complete in this genome)
Step 1: GTP => (8S)-3',8-Cyclo-7,8-dihydroguanosine 5'-triphosphate. GTP + S-Adenosyl-L-methionine + Reduced acceptor <=> (8S)-3',8-Cyclo-7,8-dihydroguanosine 5'-triphosphate + 5'-Deoxyadenosine + L-Methionine + Acceptor (R09394, EC 4.1.99.22). Catalysed by GTP 3',8-cyclase: moaA (JJJ10_19160).
Step 2: (8S)-3',8-Cyclo-7,8-dihydroguanosine 5'-triphosphate => Precursor Z. (8S)-3',8-Cyclo-7,8-dihydroguanosine 5'-triphosphate + H2O <=> Precursor Z + Diphosphate (R11372, EC 4.6.1.17). Catalysed by cyclic pyranopterin monophosphate synthase: moaC (JJJ10_19150).
Step 3: Precursor Z => Molybdopterin. Precursor Z + 2 Thiocarboxy-[sulfur-carrier protein] <=> Molybdopterin + 2 Sulfur-carrier protein (R09395, EC 2.8.1.12). Catalysed by molybdopterin synthase catalytic subunit: moaE (JJJ10_19140).
Step 4: Molybdopterin => Adenylated molybdopterin. ATP + Molybdopterin <=> Diphosphate + Adenylated molybdopterin (R09726, EC 2.7.7.75). Catalysed by molybdopterin adenylyltransferase: moaB (JJJ10_19155); molybdopterin adenylyltransferase: mog (JJJ10_23805).
Step 5: Adenylated molybdopterin => Molybdoenzyme molybdenum cofactor. Adenylated molybdopterin + Molybdate <=> Molybdoenzyme molybdenum cofactor + AMP + H2O (R09735, EC 2.10.1.1). Catalysed by molybdopterin molybdotransferase: moeA (JJJ10_18890).

Further reactions
GTP => 2,5-Diamino-6-(5-phospho-D-ribosylamino)pyrimidin-4(3H)-one. GTP + 4 H2O <=> Formate + 2,5-Diamino-6-(5-phospho-D-ribosylamino)pyrimidin-4(3H)-one + 2 Orthophosphate (R00425, EC 3.5.4.25). Catalysed by GTP cyclohydrolase II: ribA (JJJ10_16105).
7,8-Dihydroneopterin 3'-triphosphate => 6-Pyruvoyltetrahydropterin. 7,8-Dihydroneopterin 3'-triphosphate <=> 6-Pyruvoyltetrahydropterin + Triphosphate (R04286, EC 4.2.3.12). Catalysed by 6-pyruvoyltetrahydropterin/6-carboxytetrahydropterin synthase: queD.
7,8-Dihydroneopterin 3'-triphosphate <=> 7,8-Dihydromonapterin 3'-triphosphate (R11082, EC 5.1.99.7). Catalysed by D-erythro-7,8-dihydroneopterin triphosphate epimerase: folX (JJJ10_08050).
7,8-Dihydroneopterin => 7,8-Dihydroxanthopterin. 7,8-Dihydroneopterin + Oxygen <=> 7,8-Dihydroxanthopterin + Formate + Glycolaldehyde (R11037, EC 1.13.11.81). Catalysed by 7,8-dihydroneopterin aldolase/epimerase/oxygenase: folB.
7,8-Dihydroneopterin <=> 7,8-Dihydromonapterin (R11073, EC 5.1.99.8). Catalysed by 7,8-dihydroneopterin aldolase/epimerase/oxygenase: folB.
7,8-Dihydromonapterin => 5,6,7,8-Tetrahydromonapterin. 5,6,7,8-Tetrahydromonapterin + NADP+ <=> 7,8-Dihydromonapterin + NADPH + H+ (R11019, EC 1.5.1.50). Catalysed by dihydromonapterin reductase / dihydrofolate reductase: folM.
4-(beta-D-Ribofuranosyl)aniline 5'-phosphate + 6-Hydroxymethyl-7,8-dihydropterin diphosphate => N-[(7,8-Dihydropterin-6-yl)methyl]-4-(beta-D-ribofuranosyl)aniline 5'-phosphate. 6-Hydroxymethyl-7,8-dihydropterin diphosphate + 4-(beta-D-Ribofuranosyl)aniline 5'-phosphate <=> N-[(7,8-Dihydropterin-6-yl)methyl]-4-(beta-D-ribofuranosyl)aniline 5'-phosphate + Diphosphate (R10339, EC 2.5.1.105). Catalysed by 7,8-dihydropterin-6-yl-methyl-4-(beta-D-ribofuranosyl)aminobenzene 5'-phosphate synthase: JJJ10_13490.
Dihydrofolate <=> Folate. Dihydrofolate + NAD+ <=> Folate + NADH + H+ (R02235, EC 1.5.1.3). Catalysed by dihydrofolate reductase: folA; dihydrofolate reductase (trimethoprim resistance protein): JJJ10_29405.
Folate => Tetrahydrofolate. Tetrahydrofolate + 2 NAD+ <=> Folate + 2 NADH + 2 H+ (R00937, EC 1.5.1.3). Catalysed by dihydrofolate reductase: folA; dihydrofolate reductase (trimethoprim resistance protein): JJJ10_29405.
Tetrahydrofolate <=> THF-L-glutamate. ATP + Tetrahydrofolate + L-Glutamate <=> ADP + Orthophosphate + THF-L-glutamate (R00942, EC 6.3.2.17). Catalysed by dihydrofolate synthase / folylpolyglutamate synthase: folC.
Folate => Tetrahydrofolate. Tetrahydrofolate + 2 NADP+ <=> Folate + 2 NADPH + 2 H+ (R00940, EC 1.5.1.3). Catalysed by dihydrofolate reductase: folA; dihydrofolate reductase (trimethoprim resistance protein): JJJ10_29405.
Dihydrofolate <=> Folate. Dihydrofolate + NADP+ <=> Folate + NADPH + H+ (R02236, EC 1.5.1.3). Catalysed by dihydrofolate reductase: folA; dihydrofolate reductase (trimethoprim resistance protein): JJJ10_29405.
7,8-Dihydrobiopterin => Tetrahydrobiopterin. Tetrahydrobiopterin + NADP+ <=> 7,8-Dihydrobiopterin + NADPH + H+ (R11765, EC 1.5.1.3). Catalysed by dihydrofolate reductase: folA.
Molybdoenzyme molybdenum cofactor => Guanylyl molybdenum cofactor. Molybdoenzyme molybdenum cofactor + GTP <=> Guanylyl molybdenum cofactor + Diphosphate (R11581, EC 2.7.7.77). Catalysed by molybdenum cofactor guanylyltransferase: mobA (JJJ10_27540).
Molybdoenzyme molybdenum cofactor => Cytidylyl molybdenum cofactor. Molybdoenzyme molybdenum cofactor + CTP <=> Cytidylyl molybdenum cofactor + Diphosphate (R11582, EC 2.7.7.76). Catalysed by molybdenum cofactor cytidylyltransferase: JJJ10_11445.
Chorismate => 4-Amino-4-deoxychorismate. Chorismate + L-Glutamine <=> 4-Amino-4-deoxychorismate + L-Glutamate (R01716, EC 2.6.1.85). Catalysed by para-aminobenzoate synthetase component II: pabA (JJJ10_02030); para-aminobenzoate synthetase component I: pabB (JJJ10_11145).
4-Amino-4-deoxychorismate => 4-Aminobenzoate. 4-Amino-4-deoxychorismate <=> 4-Aminobenzoate + Pyruvate (R05553, EC 4.1.3.38). Catalysed by 4-amino-4-deoxychorismate lyase: pabC (JJJ10_17205).
THF-polyglutamate <=> THF-polyglutamate. ATP + THF-polyglutamate(n) + L-Glutamate <=> ADP + Orthophosphate + THF-polyglutamate(n+1) (R04241, EC 6.3.2.17). Catalysed by dihydrofolate synthase / folylpolyglutamate synthase: folC.

Compounds on the reference map, across all species
GTP; Tetrahydrofolate; 5-Phospho-alpha-D-ribose 1-diphosphate; 4-Hydroxybenzoate; Chorismate; Glycolaldehyde; Dihydrobiopterin; Tetrahydrobiopterin; Dihydrofolate; Folate; 4-Aminobenzoate; Sepiapterin; Dihydropteroate; 5,6,7,8-Tetrahydromethanopterin; 6-(Hydroxymethyl)-7,8-dihydropterin; 2,5-Diamino-6-(5-phospho-D-ribosylamino)pyrimidin-4(3H)-one; Pyrimidodiazepine; 7,8-Dihydrobiopterin; THF-polyglutamate; 6-Pyruvoyltetrahydropterin; 6-Lactoyl-5,6,7,8-tetrahydropterin; 6-Hydroxymethyl-7,8-dihydropterin diphosphate; 7,8-Dihydroneopterin; 7,8-Dihydroneopterin 3'-triphosphate; Formamidopyrimidine nucleoside triphosphate; 2,5-Diaminopyrimidine nucleoside triphosphate; Molybdopterin; Dihydroneopterin phosphate; Neopterin; 7,8-Dihydromethanopterin; 2,5-Diamino-6-(5'-triphosphoryl-3',4'-trihydroxy-2'-oxopentyl)-amino-4-oxopyrimidine; Biopterin; THF-L-glutamate; 4-Amino-4-deoxychorismate; 4a-Hydroxytetrahydrobiopterin; 7-Cyano-7-carbaguanine; 7-Aminomethyl-7-carbaguanine; Molybdoenzyme molybdenum cofactor; Precursor Z; Tetrahydrosarcinapterin; Adenylated molybdopterin; Guanylyl molybdenum cofactor; 6-Carboxy-5,6,7,8-tetrahydropterin; 7-Carboxy-7-carbaguanine; L-threo-Tetrahydrobiopterin; 4-(beta-D-Ribofuranosyl)aniline 5'-phosphate; N-[(7,8-Dihydropterin-6-yl)methyl]-4-(beta-D-ribofuranosyl)aniline 5'-phosphate; 7,8-Dihydroneopterin 2'-phosphate; 7,8-Dihydroneopterin 2',3'-cyclic phosphate; 5,6,7,8-Tetrahydromonapterin; 7,8-Dihydromonapterin; 7,8-Dihydroxanthopterin; 7,8-Dihydromonapterin 3'-triphosphate; 4-(beta-D-Ribofuranosyl)phenol 5'-phosphate; (8S)-3',8-Cyclo-7,8-dihydroguanosine 5'-triphosphate; Cytidylyl molybdenum cofactor; Thio-molybdenum cofactor; 6-(1'-Hydroxy-2'-oxopropyl)-tetrahydropterin

Modules complete in this genome
Tetrahydrofolate biosynthesis, GTP => THF (M00126)
Molybdenum cofactor biosynthesis, GTP => molybdenum cofactor (M00880)
PreQ1 biosynthesis, GTP => 7-Aminomethyl-7-deazaguanine (M00988)

Related pathways
Purine metabolism; Benzoate degradation; Phenylalanine, tyrosine and tryptophan biosynthesis; One carbon pool by folate; Methane metabolism
